Peptidoglycan recycling in Nitrosococcus wardiae

Class: Cell wall biogenesis. Proteins placed by automatic annotation (unreviewed entries).

Member: anhydro-N-acetylmuramic acid kinase (EC 2.7.1.170). Genes: anmK (E3U44_17690, A0A4P7C5J6)
  1,6-anhydro-N-acetyl-beta-muramate + ATP + H2O = N-acetyl-D-muramate 6-phosphate + ADP + H(+) [RHEA:24952]
Member: UDP-N-acetylmuramate L-alanyl-gamma-D-glutamyl-meso-2,6-diaminoheptanedioate ligase (EC 6.3.2.45). Genes: mpl (E3U44_09030, A0A4P7C6F8)
  UDP-N-acetyl-alpha-D-muramate + L-alanyl-gamma-D-glutamyl-meso-2,6-diaminopimelate + ATP = UDP-N-acetyl-alpha-D-muramoyl-L-alanyl-gamma-D-glutamyl-meso-2,6-diaminopimelate + ADP + phosphate + H(+) [RHEA:29563]
Other members. Genes: nagZ (E3U44_11475, A0A4P7BYC6)
